L-lysine biosynthesis via DAP pathway in Paenirhizobium naphthalenivorans

Class: Amino-acid biosynthesis. Proteins placed by automatic annotation (unreviewed entries).

Sub-pathway: (S)-tetrahydrodipicolinate from L-aspartate
Step 1 of 4: aspartate kinase (EC 2.7.2.4). Genes: lysC (RNA01_32950, A0A512HLN8)
  L-aspartate + ATP = 4-phospho-L-aspartate + ADP [RHEA:23776]
Step 2 of 4: aspartate-semialdehyde dehydrogenase (EC 1.2.1.11). Genes: asd (RNA01_28310, A0A512HKC3)
  L-aspartate 4-semialdehyde + phosphate + NADP(+) = 4-phospho-L-aspartate + NADPH + H(+) [RHEA:24284]
Step 3 of 4: 4-hydroxy-tetrahydrodipicolinate synthase (EC 4.3.3.7). Genes: dapA_1 (RNA01_14020, A0A512HGF8), dapA_2 (RNA01_41300, A0A512HP19)
  L-aspartate 4-semialdehyde + pyruvate = (2S,4S)-4-hydroxy-2,3,4,5-tetrahydrodipicolinate + H2O + H(+) [RHEA:34171]
Step 4 of 4: 4-hydroxy-tetrahydrodipicolinate reductase (EC 1.17.1.8). Genes: dapB (RNA01_23230, A0A512HIW1)
  (S)-2,3,4,5-tetrahydrodipicolinate + NADP(+) + H2O = (2S,4S)-4-hydroxy-2,3,4,5-tetrahydrodipicolinate + NADPH + H(+) [RHEA:35331]
  (S)-2,3,4,5-tetrahydrodipicolinate + NAD(+) + H2O = (2S,4S)-4-hydroxy-2,3,4,5-tetrahydrodipicolinate + NADH + H(+) [RHEA:35323]

Sub-pathway: LL-2,6-diaminopimelate from (S)-tetrahydrodipicolinate (succinylase route)
Step 1 of 3: 2,3,4,5-tetrahydropyridine-2,6-dicarboxylate N-succinyltransferase (EC 2.3.1.117). Genes: dapD (RNA01_05410, A0A512HDU2)
  (S)-2,3,4,5-tetrahydrodipicolinate + succinyl-CoA + H2O = (S)-2-succinylamino-6-oxoheptanedioate + CoA [RHEA:17325]
Step 3 of 3: succinyl-diaminopimelate desuccinylase (EC 3.5.1.18). Genes: dapE (RNA01_05430, A0A512HDS8)
  N-succinyl-(2S,6S)-2,6-diaminopimelate + H2O = (2S,6S)-2,6-diaminopimelate + succinate [RHEA:22608]

Sub-pathway: DL-2,6-diaminopimelate from LL-2,6-diaminopimelate
Step 1 of 1: diaminopimelate epimerase (EC 5.1.1.7). Genes: dapF (RNA01_28060, A0A512HKA5)
  (2S,6S)-2,6-diaminopimelate = meso-2,6-diaminopimelate [RHEA:15393]

Sub-pathway: L-lysine from DL-2,6-diaminopimelate
Step 1 of 1: diaminopimelate decarboxylase (EC 4.1.1.20). Genes: lysA (RNA01_32540, A0A512HLK2)
  meso-2,6-diaminopimelate + H(+) = L-lysine + CO2 [RHEA:15101]
